(R)-noradrenaline biosynthesis in Muntiacus reevesi

Class: Catecholamine biosynthesis. Proteins placed by automatic annotation (unreviewed entries).

Sub-pathway: (R)-noradrenaline from dopamine
Step 1 of 1: dopamine beta-monooxygenase (EC 1.14.17.1). Genes: FD755_007320 (A0A5J5MGJ6)
  dopamine + 2 L-ascorbate + O2 = (R)-noradrenaline + 2 monodehydro-L-ascorbate radical + H2O [RHEA:19117]
